Aminoacyl-tRNA biosynthesis - Sphingomonas abietis
KEGG pathway sabi00970
Organism: Sphingomonas abietis (Prokaryotes > Bacteria > Alphaproteobacteria > Sphingomonas)
Genes are placed on KEGG's reference pathway by orthology. The organism may not use every step.
Class: Genetic Information Processing > Translation

Reactions:
* L-Asparaginyl-tRNA(Asn) => L-Aspartyl-tRNA(Asn). L-Asparaginyl-tRNA(Asn) + L-Glutamate + Orthophosphate + ADP <=> L-Aspartyl-tRNA(Asn) + L-Glutamine + ATP + H2O (R04212, EC 6.3.5.6). Catalysed by aspartyl-tRNA(Asn)/glutamyl-tRNA(Gln) amidotransferase subunit A: gatA (PBT88_08225); aspartyl-tRNA(Asn)/glutamyl-tRNA(Gln) amidotransferase subunit B: gatB (PBT88_08235); aspartyl-tRNA(Asn)/glutamyl-tRNA(Gln) amidotransferase subunit C: gatC (PBT88_08220).
* Glutaminyl-tRNA => L-Glutamyl-tRNA(Gln). Glutaminyl-tRNA + L-Glutamate + Orthophosphate + ADP <=> L-Glutamyl-tRNA(Gln) + L-Glutamine + ATP + H2O (R03905, EC 6.3.5.7). Catalysed by aspartyl-tRNA(Asn)/glutamyl-tRNA(Gln) amidotransferase subunit A: gatA; aspartyl-tRNA(Asn)/glutamyl-tRNA(Gln) amidotransferase subunit B: gatB; aspartyl-tRNA(Asn)/glutamyl-tRNA(Gln) amidotransferase subunit C: gatC.
* L-Glutamate => L-Glutamyl-tRNA(Glu). tRNA(Glu) + L-Glutamate + ATP <=> L-Glutamyl-tRNA(Glu) + Diphosphate + AMP (R05578, EC 6.1.1.17). Catalysed by glutamyl-tRNA synthetase: gltX (PBT88_00385), gltX (PBT88_05945).

Other genes on the map:
* PBT88_01200: tRNA-Ala [K14218]
* PBT88_01540: tRNA-Ala [K14218]
* PBT88_09225: tRNA-Ala [K14218]
* PBT88_16235: tRNA-Ala [K14218]
* PBT88_17020: tRNA-Ala [K14218]
* PBT88_19730: tRNA-Ala [K14218]
* PBT88_07810: tRNA-Arg [K14219]
* PBT88_13000: tRNA-Arg [K14219]
* PBT88_13330: tRNA-Arg [K14219]
* PBT88_14495: tRNA-Arg [K14219]
* PBT88_19025: tRNA-Arg [K14219]
* PBT88_12680: tRNA-Asn [K14220]
* PBT88_05640: tRNA-Asp [K14221]
* PBT88_05645: tRNA-Asp [K14221]
* PBT88_08915: tRNA-Cys [K14222]
* PBT88_05695: tRNA-Gln [K14223]
* PBT88_13020: tRNA-Gln [K14223]
* PBT88_01265: tRNA-Glu [K14224]
* PBT88_15185: tRNA-Glu [K14224]
* PBT88_18040: tRNA-Gly [K14225]
* PBT88_18720: tRNA-Gly [K14225]
* PBT88_20920: tRNA-Gly [K14225]
* PBT88_08305: tRNA-His [K14226]
* PBT88_01535: tRNA-Ile [K14227]
* PBT88_09220: tRNA-Ile [K14227]
* PBT88_16240: tRNA-Ile [K14227]
* PBT88_19735: tRNA-Ile [K14227]
* PBT88_00475: tRNA-Leu [K14228]
* PBT88_05610: tRNA-Leu [K14228]
* PBT88_08250: tRNA-Leu [K14228]
* PBT88_15550: tRNA-Leu [K14228]
* PBT88_15785: tRNA-Leu [K14228]
* PBT88_05100: tRNA-Lys [K14229]
* PBT88_07700: tRNA-Lys [K14229]
* PBT88_01555: tRNA-Met [K14230]
* PBT88_08365: tRNA-Met [K14230]
* PBT88_09240: tRNA-Met [K14230]
* PBT88_12340: tRNA-Ile [K14230]
* PBT88_19715: tRNA-Met [K14230]
* PBT88_20200: tRNA-Phe [K14231]
* PBT88_03180: tRNA-Pro [K14232]
* PBT88_09055: tRNA-Pro [K14232]
* PBT88_19160: tRNA-Pro [K14232]
* PBT88_08870: tRNA-Ser [K14233]
* PBT88_17850: tRNA-Ser [K14233]
* PBT88_19400: tRNA-Ser [K14233]
* PBT88_19420: tRNA-Ser [K14233]
* PBT88_03355: tRNA-Thr [K14234]
* PBT88_06660: tRNA-Thr [K14234]
* PBT88_16080: tRNA-Thr [K14234]
* PBT88_19530: tRNA-Thr [K14234]
* PBT88_15975: tRNA-Trp [K14235]
* PBT88_17430: tRNA-Tyr [K14236]
* PBT88_08295: tRNA-Val [K14237]
* PBT88_12610: tRNA-Val [K14237]
* PBT88_18400: tRNA-Val [K14237]
